A KEGG organism pathway
Organism: Rhincodon typus (whale shark) (Eukaryotes > Animals > other Vertebrates > Cartilaginous fishes)
The steps and any description are KEGG's general ones. This genome's genes are matched to them by orthology.

## Interactions and regulation (reference wiring, genes placed by orthology)
  Key: -> activation, -| inhibition, => induced expression, =| repressed expression, --- binding, -+- dissociation, ..> indirect effect, -/- lost interaction, ... state change.
  L-Leucine -| 109938487 [SESN2]
  109938487 [SESN2] -| mios group (mios, wdr24, wdr59, sec13, 109933051 [SEH1])
  mios group -| nprl2/nprl3
  nprl2/nprl3 -| rraga
  rraga --- 109934237 [RRAGC_D]/109934795 [RRAGC_D]
  L-Arginine -| 109922081 [CASTOR1]
  109922081 [CASTOR1] -| mios group
  109922081 [CASTOR1] --- castor2
  slc7a5 --- slc3a2b
  AMP -> prkaa2
  prkaa2 -> the complex of tsc1b/tsc2 + tbc1d7 (phosphorylation)
  prkaa2 -| mtor (phosphorylation)
  the complex of tsc1b/tsc2 + tbc1d7 -| rhebl1
  rhebl1 -> mtor
  mtor --- mlst8; telo2; rptor; 125481546 [TTI1]
  mtor -> 109911645 [GRB10]; lpin2/lpin1a/109933928 [LPIN]; 109911139 [RPS6KB] (phosphorylation)
  mtor -| ulk2 (phosphorylation)
  telo2 --- 125481546 [TTI1]
  109911139 [RPS6KB] -> eif4ba; rps6 (phosphorylation)
  the complex of stk11 + strada/stradb + cab39l/109914776 [CAB39] -> prkaa2 (phosphorylation)
  slc38a9 -> lamtor1/lamtor3/lamtor4
  lamtor1/lamtor3/lamtor4 -> the complex of rraga + 109934237 [RRAGC_D]/109934795 [RRAGC_D]
  the complex of rraga + 109934237 [RRAGC_D]/109934795 [RRAGC_D] -> mtor
  atp6v1ab group (atp6v1ab, atp6v1d, atp6v1f, atp6v1g1, atp6v1h, 109920785 [ATPeV1B], 109930845 [ATPeV1B], 109915808 [ATPeV1C], 109932012 [ATPeV1G], 109939146 [ATPeV1G]) -> lamtor1/lamtor3/lamtor4
  109927339 [FNIP1]/109936543 [FNIP2] -> the complex of rraga + 109934237 [RRAGC_D]/109934795 [RRAGC_D]
  skp2 -| rraga (ubiquitination)
  rnf152 -| rraga (ubiquitination)
  wnt2bb group (wnt2bb, wnt2, wnt3a, wnt4, wnt5a, wnt7bb, wnt7aa, wnt9a, wnt9b, wnt10a, wnt11f2, wnt16, 109924630 [WNT1], 109920687 [WNT3], 109917715 [WNT5], 109913260 [WNT6], 109924631 [WNT6], 109920083 [WNT7], 109922859 [WNT10]) -> the complex of fzd2 group (fzd2, fzd4, 109929954 [FZD1_7], 109911137 [FZD3], 109912589 [FZD5_8], 109930437 [FZD6], 109910831 [FZD9_10], 109934695 [FZD9_10]) + lrp5/109923072 [LRP5_6]
  the complex of fzd2 group + lrp5/109923072 [LRP5_6] -> 109922709 [DVL]
  109922709 [DVL] -| gsk3ba
  gsk3ba -> the complex of tsc1b/tsc2 + tbc1d7 (phosphorylation)
  fzd2 group --- lrp5/109923072 [LRP5_6]
  ikbkb -| the complex of tsc1b/tsc2 + tbc1d7 (phosphorylation)
  ddit4 -> the complex of tsc1b/tsc2 + tbc1d7
  deptor -| mtor
  sos2 -> nras group (nras, 109915744 [HRAS], 109919287 [KRAS], 109931543 [KRAS])
  nras group -> braf/raf1b
  braf/raf1b -> map2k1 (phosphorylation)
  map2k1 -> mapk1 (phosphorylation)
  mapk1 -> rps6ka2 group (rps6ka2, 109923192 [RPS6KA], 109926959 [RPS6KA], 109931386 [RPS6KA]) (phosphorylation)
  mapk1 -| the complex of tsc1b/tsc2 + tbc1d7 (phosphorylation)
  rps6ka2 group -| the complex of tsc1b/tsc2 + tbc1d7 (phosphorylation)
  akt3a/109931632 [AKT] -> chuk
  akt3a/109931632 [AKT] -| akt1s1; the complex of tsc1b/tsc2 + tbc1d7 (phosphorylation)
  akt1s1 -| rptor; mtor
  chuk -> mtor (phosphorylation)
  mtor --- rictora
  mtor -> 109911121 [RHOA]; sgk1/109926745 [SGK1] (phosphorylation)
  rictora --- mapkap1; prr5l/109932999 [PRR5]
  ptenb -| Phosphatidylinositol-3,4,5-trisphosphate (phosphorylation)
  igf1/109921259 [INS] -> igf1ra
  igf1ra -> irs1/109916967 [IRS1]
  irs1/109916967 [IRS1] -> pik3cd group (pik3cd, pik3cb, pik3r3b, 109916739 [PIK3R1_2_3]) (phosphorylation)
  pik3cd group -> Phosphatidylinositol-3,4,5-trisphosphate
  pik3cd group -> mtor (phosphorylation)
  109911645 [GRB10] -| igf1ra
  109911139 [RPS6KB] -| irs1/109916967 [IRS1] (phosphorylation)

## Genes
  wnt2bb (109915129): wingless-type MMTV integration site family, member 2 [K00182]
  wnt2 (109917718): wingless-type MMTV integration site family, member 2 [K00182]
  wnt3a (109917030): wingless-type MMTV integration site family, member 3 [K00312]
  109920687: wingless-type MMTV integration site family, member 3 [K00312]
  wnt4 (109914385): wingless-type MMTV integration site family, member 4 [K00408]
  109917715: wingless-type MMTV integration site family, member 5 [K00444]
  wnt5a (109932604): wingless-type MMTV integration site family, member 5 [K00444]
  109913260: protein Wnt-6-like [K00445]
  109924631: protein Wnt-6-like [K00445]
  109920083: wingless-type MMTV integration site family, member 7 [K00572]
  wnt7bb (109923772): wingless-type MMTV integration site family, member 7 [K00572]
  wnt7aa (109926758): wingless-type MMTV integration site family, member 7 [K00572]
  pik3cd (109915713): phosphatidylinositol 4,5-bisphosphate 3-kinase catalytic subunit delta isoform [K00922; EC 2.7.1.153]
  pik3cb (109915990): phosphatidylinositol 4,5-bisphosphate 3-kinase catalytic subunit beta isoform [K00922; EC 2.7.1.153]
  wnt9a (109911827): wingless-type MMTV integration site family, member 9 [K01064]
  wnt9b (109917374): wingless-type MMTV integration site family, member 9 [K01064]
  ptenb (109913977): phosphatidylinositol 3,4,5-trisphosphate 3-phosphatase and dual-specificity protein phosphatase PTEN [K01110; EC 3.1.3.16, 3.1.3.48, 3.1.3.67]
  wnt10a (109913259): wingless-type MMTV integration site family, member 10 [K01357]
  109922859: wingless-type MMTV integration site family, member 10 [K01357]
  wnt11f2 (109936582): wingless-type MMTV integration site family, member 11 [K01384]
  wnt16 (109935971): wingless-type MMTV integration site family, member 16 [K01558]
  atp6v1h (109913214): V-type H+-transporting ATPase subunit H [K02144]
  atp6v1ab (109914252): V-type proton ATPase catalytic subunit A [K02145; EC 7.1.2.2]
  109920785: V-type proton ATPase subunit B [K02147]
  109930845: V-type proton ATPase subunit B [K02147]
  109915808: V-type proton ATPase subunit C 1-A-like [K02148]
  atp6v1d (109933552): V-type H+-transporting ATPase subunit D [K02149]
  atp6v1f (109919723): V-type H+-transporting ATPase subunit F [K02151]
  atp6v1g1 (109927419): V-type H+-transporting ATPase subunit G [K02152]
  109932012: V-type H+-transporting ATPase subunit G [K02152]
  109939146: V-type H+-transporting ATPase subunit G [K02152]
  fzd2 (125486573): frizzled 2 [K02235]
  109911137: frizzled 3 [K02329]
  109922709: segment polarity protein dishevelled homolog DVL-2-like [K02353]
  fzd4 (109931077): frizzled-4 [K02354]
  109912589: frizzled-5-like [K02375]
  109930437: frizzled 6 [K02376]
  109929954: frizzled 1/7 [K02432]
  109916739: phosphatidylinositol 3-kinase regulatory subunit gamma-like [K02649]
  pik3r3b (109917303): phosphoinositide-3-kinase, regulatory subunit 3b (gamma) isoform X3 [K02649]
  109915744: GTPase HRas [K02833]
  109910831: frizzled-9 [K02842]
  109934695: frizzled-10-B-like [K02842]
  rps6 (109925149): 40S ribosomal protein S6 [K02991]
  lrp5 (109912591): low-density lipoprotein receptor-related protein 5 isoform X1 [K03068]
  109923072: low-density lipoprotein receptor-related protein 6 [K03068]
  gsk3ba (109910841): glycogen synthase kinase-3 beta [K03083; EC 2.7.11.26]
  sos2 (109923392): son of sevenless homolog 2 [K03099]
  109910851: tumor necrosis factor-like [K03156]
  109910852: tumor necrosis factor-like [K03156]
  109910853: tumor necrosis factor-like [K03156]
  lta-b (109916901): lymphotoxin-alpha-like [K03156]
  125488288: tumor necrosis factor-like [K03156]
  109924630: wingless-type MMTV integration site family, member 1 [K03209]
  eif4ba (109923134): translation initiation factor 4B [K03258]
  eif4eb (109916276): translation initiation factor 4E [K03259]
  109918322: translation initiation factor 4E [K03259]
  eif4e1c (109924373): translation initiation factor 4E [K03259]
  eif4e2 (109930075): translation initiation factor 4E [K03259]
  109936265: translation initiation factor 4E [K03259]
  skp2 (109923386): F-box and leucine-rich repeat protein 1 (S-phase kinase-associated protein 2) [K03875]
  braf (109917885): serine/threonine-protein kinase B-raf [K04365; EC 2.7.11.1]
  raf1b (109911534): RAF proto-oncogene serine/threonine-protein kinase [K04366; EC 2.7.11.1]
  map2k1 (109922810): dual specificity mitogen-activated protein kinase kinase 1 [K04368; EC 2.7.12.2]
  lamtor3 (109935274): ragulator complex protein LAMTOR3 isoform X2 [K04370]
  mapk1 (109918415): mitogen-activated protein kinase 1 [K04371; EC 2.7.11.24]
  rps6ka2 (109912743): ribosomal protein S6 kinase alpha-2 [K04373; EC 2.7.11.1]
  109923192: ribosomal protein S6 kinase alpha-6 isoform X2 [K04373; EC 2.7.11.1]
  109926959: ribosomal protein S6 kinase 2 alpha-like isoform X1 [K04373; EC 2.7.11.1]
  109931386: ribosomal protein S6 kinase alpha-3 isoform X1 [K04373; EC 2.7.11.1]
  akt3a (109916533): RAC-gamma serine/threonine-protein kinase isoform X1 [K04456; EC 2.7.11.1]
  109931632: RAC-beta serine/threonine-protein kinase isoform X1 [K04456; EC 2.7.11.1]
  chuk (109918795): inhibitor of nuclear factor kappa-B kinase subunit alpha [K04467; EC 2.7.11.10]
  109911121: transforming protein RhoA isoform X1 [K04513]
  109921259: insulin [K04526]
  109911139: ribosomal protein S6 kinase beta-1-like [K04688; EC 2.7.11.1]
  igf1ra (109924711): insulin-like growth factor 1a receptor isoform X1 [K05087; EC 2.7.10.1]
  igf1 (109914145): insulin-like growth factor I isoform X1 [K05459]
  slc3a2b (109925617): solute carrier family 3 member 2b [K06519]
  prkaa2 (109937292): 5'-AMP-activated protein kinase catalytic subunit alpha-2 isoform X1 [K07198; EC 2.7.11.31]
  mtor (109914403): serine/threonine-protein kinase mTOR [K07203; EC 2.7.11.1]
  rptor (109929749): regulatory-associated protein of mTOR [K07204]
  tsc1b (109916041): TSC complex subunit 1b isoform X3 [K07206]
  tsc2 (109913050): tuberin [K07207]
  rhebl1 (125487448): Ras homolog enriched in brain [K07208]
  ikbkb (109927975): inhibitor of nuclear factor kappa-B kinase subunit beta isoform X1 [K07209; EC 2.7.11.10]
  stk11 (109931437): serine/threonine-protein kinase STK11 [K07298; EC 2.7.11.1]
  109919287: GTPase HRas [K07827]
  109931543: GTPase KRas isoform X1 [K07827]
  nras (109917328): GTPase NRas [K07828]
  mlst8 (109936398): target of rapamycin complex subunit lst8 [K08266]
  rictora (109932671): rapamycin-insensitive companion of mTOR [K08267]
  ulk2 (109928757): serine/threonine-protein kinase ULK2 isoform X1 [K08269; EC 2.7.11.1]
  ddit4 (109922714): DNA damage-inducible transcript 4 protein [K08270]
  strada (109918398): STE20-related kinase adapter protein alpha [K08271]
  109914776: calcium binding protein 39 [K08272]
  cab39l (109938205): calcium binding protein 39 [K08272]
  telo2 (109928650): telomere length regulation protein TEL2 homolog [K11137]
  109926745: serine/threonine-protein kinase Sgk1-like isoform X1 [K13302; EC 2.7.11.1]
  sgk1 (109934538): serine/threonine-protein kinase Sgk1 isoform X1 [K13302; EC 2.7.11.1]
  slc7a5 (109912434): solute carrier family 7 (L-type amino acid transporter), member 5 [K13780]
  sec13 (109934953): protein SEC13 homolog [K14004]
  109933051: nucleoporin SEH1 [K14299]
  slc38a9 (109929414): solute carrier family 38 (sodium-coupled neutral amino acid transporter), member 9 [K14995]
  rnf152 (109919601): E3 ubiquitin-protein ligase rnf152 [K15705; EC 2.3.2.27]
  lpin2 (109929512): phosphatidate phosphatase LPIN2 [K15728; EC 3.1.3.4]
  109933928: phosphatidate phosphatase LPIN2-like [K15728; EC 3.1.3.4]
  lpin1a (109937642): phosphatidate phosphatase LPIN [K15728; EC 3.1.3.4]
  109916967: insulin receptor substrate 1-B-like [K16172]
  irs1 (109924087): insulin receptor substrate 1-B [K16172]
  akt1s1 (109923030): proline-rich AKT1 substrate 1 isoform X1 [K16184]
  rraga (109937457): ras-related GTP-binding protein A [K16185]
  109934237: ras-related GTP-binding protein C [K16186]
  109934795: ras-related GTP-binding protein D-like isoform X2 [K16186]
  stradb (109928004): STE20-related kinase adapter protein alpha [K17532]
  109911645: growth factor receptor-bound protein 10 isoform X1 [K20064]
  109938487: sestrin 2 [K20394]
  tbc1d7 (109912775): TBC1 domain family member 7 isoform X1 [K20396]
  lamtor1 (109924188): ragulator complex protein LAMTOR1 [K20397]
  lamtor4 (109910774): ragulator complex protein LAMTOR4 [K20399]
  109927339: folliculin-interacting protein 1 [K20400]
  109936543: folliculin-interacting protein 2 [K20401]
  deptor (109919177): DEP domain-containing mTOR-interacting protein isoform X1 [K20402]
  125481546: TELO2-interacting protein 1 homolog [K20403]
  nprl2 (109929431): GATOR complex protein NPRL2 isoform X1 [K20405]
  nprl3 (109925382): GATOR complex protein NPRL3 isoform X1 [K20406]
  mios (109916281): GATOR complex protein MIOS [K20407]
  wdr24 (109915199): GATOR complex protein WDR24 isoform X1 [K20408]
  wdr59 (109915553): GATOR complex protein WDR59 isoform X1 [K20409]
  mapkap1 (109928287): target of rapamycin complex 2 subunit MAPKAP1 isoform X1 [K20410]
  prr5l (109925229): proline-rich protein 5-like [K20411]
  109932999: proline-rich protein 5 [K20411]
  109922081: cytosolic arginine sensor for mTORC1 subunit 1 [K23080]
  castor2 (109928520): cytosolic arginine sensor for mTORC1 subunit 2 [K23081]

Name of this pathway: mTOR signaling pathway - Rhincodon typus (whale shark)
KEGG pathway rtp04150
Class: Environmental Information Processing > Signal transduction
